Pathway: Arginine biosynthesis - Pseudoxanthomonas japonensis
KEGG pathway pjp00220
Organism: Pseudoxanthomonas japonensis (Prokaryotes > Bacteria > other Gammaproteobacteria > Pseudoxanthomonas)
Projected from a reference pathway through KEGG orthologs, so not all of it need apply to this organism.
Only part of this genome's gene assignments is listed here.
Class: Metabolism > Amino acid metabolism

## Arginine biosynthesis, glutamate => acetylcitrulline => arginine (module M00845, complete in this genome)
(1) L-Glutamate => N-Acetyl-L-glutamate. Acetyl-CoA + L-Glutamate <=> CoA + N-Acetyl-L-glutamate (R00259, EC 2.3.1.1). Catalysed by bifunctional N-acetylglutamate synthase/kinase: LAG73_09580.
(2) N-Acetyl-L-glutamate => N-Acetyl-L-glutamate 5-phosphate. ATP + N-Acetyl-L-glutamate <=> ADP + N-Acetyl-L-glutamate 5-phosphate (R02649, EC 2.7.2.8). Catalysed by bifunctional N-acetylglutamate synthase/kinase: LAG73_09580.
(3) N-Acetyl-L-glutamate 5-phosphate => N-Acetyl-L-glutamate 5-semialdehyde. N-Acetyl-L-glutamate 5-semialdehyde + Orthophosphate + NADP+ <=> N-Acetyl-L-glutamate 5-phosphate + NADPH + H+ (R03443, EC 1.2.1.38). Catalysed by N-acetyl-gamma-glutamyl-phosphate reductase: argC (LAG73_09570).
(4) N-Acetyl-L-glutamate 5-semialdehyde => N-Acetylornithine. N-Acetylornithine + 2-Oxoglutarate <=> N-Acetyl-L-glutamate 5-semialdehyde + L-Glutamate (R02283, EC 2.6.1.11). Catalysed by acetylornithine/N-succinyldiaminopimelate aminotransferase: LAG73_01620.
(5) N-Acetylornithine + Carbamoyl phosphate => N-Acetyl-L-citrulline. Carbamoyl phosphate + N-Acetylornithine <=> Orthophosphate + N-Acetyl-L-citrulline (R07245, EC 2.1.3.9). Catalysed by N-acetylornithine carbamoyltransferase: LAG73_09600.
(6) N-Acetyl-L-citrulline => L-Citrulline. N-Acetyl-L-citrulline + H2O <=> Acetate + L-Citrulline (R09107, EC 3.5.1.16). Catalysed by acetylornithine deacetylase: LAG73_09585.
(7) L-Citrulline + L-Aspartate => N-(L-Arginino)succinate. ATP + L-Citrulline + L-Aspartate <=> AMP + Diphosphate + N-(L-Arginino)succinate (R01954, EC 6.3.4.5). Catalysed by argininosuccinate synthase: LAG73_09595.
(8) N-(L-Arginino)succinate => L-Arginine + Fumarate. N-(L-Arginino)succinate <=> Fumarate + L-Arginine (R01086, EC 4.3.2.1). Catalysed by argininosuccinate lyase: argH (LAG73_09565).

## Ornithine-ammonia cycle (module M00978, partly present)
(1) Ammonia => L-Glutamine. ATP + L-Glutamate + Ammonia <=> ADP + Orthophosphate + L-Glutamine (R00253, EC 6.3.1.2). Catalysed by glutamine synthetase: LAG73_10830, LAG73_10840, glnA (LAG73_18500).
(2) L-Glutamine => Carbamoyl phosphate. 2 ATP + L-Glutamine + HCO3- + H2O <=> 2 ADP + Orthophosphate + L-Glutamate + Carbamoyl phosphate (R00575, EC 6.3.5.5). Catalysed by carbamoyl-phosphate synthase large subunit: carB (LAG73_06765); carbamoyl-phosphate synthase small subunit: carA (LAG73_06755).
(3) Carbamoyl phosphate => L-Citrulline. Reaction R01398.
(4) L-Citrulline => N-(L-Arginino)succinate. Reaction R01954 (LAG73_09595), as in step 7 of module M00845.
(5) N-(L-Arginino)succinate => L-Arginine. Reaction R01086 (argH), as in step 8 of module M00845.
(6) L-Arginine => CO2 + Ammonia. Reaction R13308.

## Further reactions
  N-Acetylornithine => L-Ornithine. N-Acetylornithine + H2O <=> Acetate + L-Ornithine (R00669, EC 3.5.1.16). Catalysed by acetylornithine deacetylase: LAG73_09585.
  L-Arginine => L-Ornithine + Urea. L-Arginine + H2O <=> L-Ornithine + Urea (R00551, EC 3.5.3.1). Catalysed by arginase: rocF (LAG73_14495).
  L-Glutamate <=> Ammonia. L-Glutamate + NAD+ + H2O <=> 2-Oxoglutarate + Ammonia + NADH + H+ (R00243, EC 1.4.1.2). Catalysed by glutamate dehydrogenase: LAG73_06365.
  L-Glutamine => Ammonia. L-Glutamine + H2O <=> L-Glutamate + Ammonia (R00256, EC 6.3.5.5). Catalysed by carbamoyl-phosphate synthase large subunit: carB; carbamoyl-phosphate synthase small subunit: carA.
  2-Oxoglutarate => L-Glutamate. L-Alanine + 2-Oxoglutarate <=> Pyruvate + L-Glutamate (R00258, EC 2.6.1.2). Catalysed by alanine-synthesizing transaminase: LAG73_19165.
  2-Oxoglutarate => L-Glutamate. L-Aspartate + 2-Oxoglutarate <=> Oxaloacetate + L-Glutamate (R00355, EC 2.6.1.1). Catalysed by aspartate aminotransferase: LAG73_12450.

## Modules complete in this genome
  Ornithine biosynthesis, glutamate => ornithine (M00028)
  Arginine biosynthesis, glutamate => acetylcitrulline => arginine (M00845)
